Organism: Setaria viridis
Source: MapMan bin assignment (PLAZA 5.0)

Genes assigned to this bin (1):
- LOC117851040 (thioredoxin X, chloroplastic)

MapMan bin: Redox homeostasis > thiol-based redox regulation > thioredoxin activities > X-type thioredoxin
Identifier: 10.4.3.4
Parent bin: Redox homeostasis > thiol-based redox regulation > thioredoxin activities
